CRISPR-Cas system in Marivivens LCG002

Genome GCF_030264275.1 (Alphaproteobacteria); 1 of 46 orthologous groups present.

- Csa3, CRISPR-associated protein Csa3, CARF domain (COG3415): QQG91_RS06320 (WP_285772122.1, 318 aa), QQG91_RS06325 (WP_285772123.1, 314 aa)
Not found in this genome: Cas3 (COG1203), Csm5 (COG1332), Cmr4 (COG1336), Csm3 (COG1337), Cas2 (COG1343), Cas10 (COG1353), Cmr1 (COG1367), Csm2 (COG1421), Cas4 (COG1468), Csx1 (COG1517), Cas1 (COG1518), Csm4 (COG1567), Cas6 (COG1583), Cmr6 (COG1604), Cas5 (COG1688), Cmr3 (COG1769), Cas7 (COG1857), Cas3 (COG2254), Cmr5 (COG3337), Cas9 (COG3513), Cas7 (COG3649), Csm6 (COG4006), Cas4 (COG4343), Cas6a (COG5551), Cas10d (COG5930), Cas12a (COG5931), Cas3f (COG5932), Cas5f (COG5933), Cas6e (COG5934), Cas6f (COG5935), Cas7f (COG5936), Cas8a4 (COG5937), Cas8b1 (COG5938), Cas8b2 (COG5939), Cas8b3 (COG5940), Cas8c (COG5941), Cas8e (COG5942), Cas8f (COG5943), Cas8g1 (COG5944), Csb1gr7 (COG5945), Csb5gr5 (COG5946), Csc1gr5 (COG5947), Csc2gr7 (COG5948), Cse2gr11 (COG5949), Csx10gr5 (COG5950)
